A KEGG organism pathway
Organism: Lacrimispora sinapis (Prokaryotes > Bacteria > Clostridia > Lacrimispora)
Projected from a reference pathway through KEGG orthologs, so not all of it need apply to this organism.
Only part of this genome's gene assignments is listed here.

Genes:
  VIG27_02605: DNA-directed RNA polymerase subunit alpha [K03040; EC 2.7.7.6]
  rpoC (VIG27_02365): DNA-directed RNA polymerase subunit beta' [K03046; EC 2.7.7.6]
  rpoZ (VIG27_08950): DNA-directed RNA polymerase subunit omega [K03060; EC 2.7.7.6]

This pathway is RNA polymerase - Lacrimispora sinapis.
KEGG pathway lsia03020
Class: Genetic Information Processing > Transcription
